IMP biosynthesis via de novo pathway in Alkalicoccus saliphilus

Class: Purine metabolism. Proteins placed by automatic annotation (unreviewed entries).

Sub-pathway: IMP from 5-formamido-1-(5-phospho-D-ribosyl)imidazole-4-carboxamide
Step 1 of 1: IMP cyclohydrolase (EC 3.5.4.10); phosphoribosylaminoimidazolecarboxamide formyltransferase (EC 2.1.2.3). Genes: purH (C6Y45_07360, A0A2T4U753)
  IMP + H2O = 5-formamido-1-(5-phospho-D-ribosyl)imidazole-4-carboxamide [RHEA:18445]
  (6R)-10-formyltetrahydrofolate + 5-amino-1-(5-phospho-beta-D-ribosyl)imidazole-4-carboxamide = 5-formamido-1-(5-phospho-D-ribosyl)imidazole-4-carboxamide + (6S)-5,6,7,8-tetrahydrofolate [RHEA:22192]

Sub-pathway: N(1)-(5-phospho-D-ribosyl)glycinamide from 5-phospho-alpha-D-ribose 1-diphosphate
Step 1 of 2: amidophosphoribosyltransferase (EC 2.4.2.14). Genes: purF (C6Y45_07345, A0A2T4U712)
  5-phospho-beta-D-ribosylamine + L-glutamate + diphosphate = 5-phospho-alpha-D-ribose 1-diphosphate + L-glutamine + H2O [RHEA:14905]
Step 2 of 2: phosphoribosylamine--glycine ligase (EC 6.3.4.13). Genes: purD (C6Y45_07365, A0A2T4U713)
  5-phospho-beta-D-ribosylamine + glycine + ATP = N(1)-(5-phospho-beta-D-ribosyl)glycinamide + ADP + phosphate + H(+) [RHEA:17453]

Sub-pathway: N(2)-formyl-N(1)-(5-phospho-D-ribosyl)glycinamide from N(1)-(5-phospho-D-ribosyl)glycinamide (10-formyl THF route)
Step 1 of 1: phosphoribosylglycinamide formyltransferase 1 (EC 2.1.2.2). Genes: purN (C6Y45_07355, A0A2T4U727)
  N(1)-(5-phospho-beta-D-ribosyl)glycinamide + (6R)-10-formyltetrahydrofolate = N(2)-formyl-N(1)-(5-phospho-beta-D-ribosyl)glycinamide + (6S)-5,6,7,8-tetrahydrofolate + H(+) [RHEA:15053]

Sub-pathway: 5-amino-1-(5-phospho-D-ribosyl)imidazole from N(2)-formyl-N(1)-(5-phospho-D-ribosyl)glycinamide
Step 1 of 2: phosphoribosylformylglycinamidine synthase (EC 6.3.5.3). Genes: purL (C6Y45_07340, A0A2T4U716), purS (C6Y45_07330, A0A2T4U720)
  N(2)-formyl-N(1)-(5-phospho-beta-D-ribosyl)glycinamide + L-glutamine + ATP + H2O = 2-formamido-N(1)-(5-O-phospho-beta-D-ribosyl)acetamidine + L-glutamate + ADP + phosphate + H(+) [RHEA:17129]
Step 1 of 2: phosphoribosylformylglycinamidine synthase (EC 6.3.5.3); glutaminase (EC 3.5.1.2). Genes: purQ (C6Y45_07335, A0A2T4U704)
  N(2)-formyl-N(1)-(5-phospho-beta-D-ribosyl)glycinamide + L-glutamine + ATP + H2O = 2-formamido-N(1)-(5-O-phospho-beta-D-ribosyl)acetamidine + L-glutamate + ADP + phosphate + H(+) [RHEA:17129]
  L-glutamine + H2O = L-glutamate + NH4(+) [RHEA:15889]
Step 2 of 2: phosphoribosylformylglycinamidine cyclo-ligase (EC 6.3.3.1). Genes: purM (C6Y45_07350, A0A2T4U728)
  2-formamido-N(1)-(5-O-phospho-beta-D-ribosyl)acetamidine + ATP = 5-amino-1-(5-phospho-beta-D-ribosyl)imidazole + ADP + phosphate + H(+) [RHEA:23032]

Sub-pathway: 5-amino-1-(5-phospho-D-ribosyl)imidazole-4-carboxylate from 5-amino-1-(5-phospho-D-ribosyl)imidazole (N5-CAIR route)
Step 1 of 2: 5-(carboxyamino)imidazole ribonucleotide synthase (EC 6.3.4.18). Genes: purK (C6Y45_07315, A0A2T4U707)
  5-amino-1-(5-phospho-beta-D-ribosyl)imidazole + hydrogencarbonate + ATP = 5-carboxyamino-1-(5-phospho-D-ribosyl)imidazole + ADP + phosphate + 2 H(+) [RHEA:19317]
Step 2 of 2: 5-(carboxyamino)imidazole ribonucleotide mutase (EC 5.4.99.18). Genes: purE (C6Y45_07310, A0A2T4U741)
  5-carboxyamino-1-(5-phospho-D-ribosyl)imidazole + H(+) = 5-amino-1-(5-phospho-D-ribosyl)imidazole-4-carboxylate [RHEA:13193]

Sub-pathway: 5-amino-1-(5-phospho-D-ribosyl)imidazole-4-carboxamide from 5-amino-1-(5-phospho-D-ribosyl)imidazole-4-carboxylate
Step 1 of 2: phosphoribosylaminoimidazolesuccinocarboxamide synthase (EC 6.3.2.6). Genes: purC (C6Y45_07325, A0A2T4U763)
  5-amino-1-(5-phospho-D-ribosyl)imidazole-4-carboxylate + L-aspartate + ATP = (2S)-2-[5-amino-1-(5-phospho-beta-D-ribosyl)imidazole-4-carboxamido]succinate + ADP + phosphate + 2 H(+) [RHEA:22628]
Step 2 of 2: adenylosuccinate lyase (EC 4.3.2.2). Genes: C6Y45_07320 (A0A2T4U742)
  N(6)-(1,2-dicarboxyethyl)-AMP = fumarate + AMP [RHEA:16853]
  (2S)-2-[5-amino-1-(5-phospho-beta-D-ribosyl)imidazole-4-carboxamido]succinate = 5-amino-1-(5-phospho-beta-D-ribosyl)imidazole-4-carboxamide + fumarate [RHEA:23920]
